MapMan bin: Phytohormone action > cytokinin > biosynthesis
Species: Avicennia marina
Database: MapMan bin assignment (PLAZA 5.0)
Identifier: 11.4.1
Parent bin: Phytohormone action > cytokinin
Child terms with annotated genes: Phytohormone action > cytokinin > biosynthesis > adenylate isopentenyltransferase (4); Phytohormone action > cytokinin > biosynthesis > cytokinin phosphoribohydrolase (13)

Phytohormone action > cytokinin > biosynthesis > adenylate isopentenyltransferase (4):
MSTRG.13538, MSTRG.18736, MSTRG.21569, MSTRG.2230

Phytohormone action > cytokinin > biosynthesis > cytokinin phosphoribohydrolase (13):
- MSTRG.10407
- MSTRG.1118
- MSTRG.1203
- MSTRG.17027
- MSTRG.1704
- MSTRG.18876
- MSTRG.19162
- MSTRG.19955
- MSTRG.20578
- MSTRG.22336
- MSTRG.24252
- MSTRG.25960
- MSTRG.26705
